Novobiocin biosynthesis - Corynebacterium auriscanis
KEGG pathway caus00401
Organism: Corynebacterium auriscanis (Prokaryotes > Bacteria > Actinomycetota > Corynebacterium)
The steps and any description are KEGG's general ones. This genome's genes are matched to them by orthology.
Only part of this genome's gene assignments is listed here.
Class: Metabolism > Biosynthesis of other secondary metabolites

Reactions
  L-Tyrosine <=> 3-(4-Hydroxyphenyl)pyruvate. L-Tyrosine + 2-Oxoglutarate <=> 3-(4-Hydroxyphenyl)pyruvate + L-Glutamate (R00734, EC 2.6.1.9). Catalysed by histidinol-phosphate aminotransferase: hisC (CAURIC_04325), pat2 (CAURIC_11035).
